MapMan bin: RNA biosynthesis > RNA polymerase II-dependent transcription > transcription co-activation > TAF module shared with SAGA/TFIId complexes > component TAF9
Species: Lonicera japonica
Database: MapMan bin assignment (PLAZA 5.0)
Identifier: 15.3.4.1.3
Parent bin: RNA biosynthesis > RNA polymerase II-dependent transcription > transcription co-activation > TAF module shared with SAGA/TFIId complexes

Genes assigned to this bin (2):
- Lj9A532G68
- Lj9C524T6
